A KEGG organism pathway
Organism: Serratia marcescens WW4 (Prokaryotes > Bacteria > Enterobacteria > Serratia)
The steps and any description are KEGG's general ones. This genome's genes are matched to them by orthology.

[Reactions]
  Propenoyl-CoA <=> 3-Hydroxypropionyl-CoA. 3-Hydroxypropionyl-CoA <=> Propenoyl-CoA + H2O (R03045, EC 4.2.1.17). Catalysed by enoyl-CoA hydratase: paaF (SMWW4_v1c30990); 3-hydroxyacyl-CoA dehydrogenase / enoyl-CoA hydratase / 3-hydroxybutyryl-CoA epimerase: fadJ (SMWW4_v1c34850); 3-hydroxyacyl-CoA dehydrogenase / enoyl-CoA hydratase / 3-hydroxybutyryl-CoA epimerase / enoyl-CoA isomerase: fadB (SMWW4_v1c02630).
  3-Oxopropanoate => Acetyl-CoA. 3-Oxopropanoate + CoA + NAD+ <=> Acetyl-CoA + CO2 + NADH + H+ (R00705, EC 1.2.1.18, 1.2.1.27). Catalysed by malonate-semialdehyde dehydrogenase (acetylating) / methylmalonate-semialdehyde dehydrogenase: SMWW4_v1c05540, SMWW4_v1c46160.
  3-Oxopropanoate => Acetyl-CoA. 3-Oxopropanoate + CoA + NADP+ <=> Acetyl-CoA + CO2 + NADPH + H+ (R00706, EC 1.2.1.18). Catalysed by malonate-semialdehyde dehydrogenase (acetylating) / methylmalonate-semialdehyde dehydrogenase: SMWW4_v1c05540, SMWW4_v1c46160.
  Oxaloacetate + Propanoyl-CoA <=> 2-Methylcitrate. 2-Methylcitrate + CoA <=> Propanoyl-CoA + Oxaloacetate + H2O (R00931, EC 2.3.3.5). Catalysed by 2-methylcitrate synthase: prpC (SMWW4_v1c14450).
  2-Methylcitrate => (Z)-But-2-ene-1,2,3-tricarboxylate. 2-Methylcitrate <=> (Z)-But-2-ene-1,2,3-tricarboxylate + H2O (R04424, EC 4.2.1.79). Catalysed by 2-methylcitrate dehydratase: prpD (SMWW4_v1c14460).
  (Z)-But-2-ene-1,2,3-tricarboxylate <=> (2S,3R)-3-Hydroxybutane-1,2,3-tricarboxylate. (2S,3R)-3-Hydroxybutane-1,2,3-tricarboxylate <=> (Z)-But-2-ene-1,2,3-tricarboxylate + H2O (R04425, EC 4.2.1.99). Catalysed by aconitate hydratase 2 / 2-methylisocitrate dehydratase: acnB (SMWW4_v1c41130); aconitate hydratase A / 2-methylisocitrate dehydratase: acnA (SMWW4_v1c26520).
  (2S,3R)-3-Hydroxybutane-1,2,3-tricarboxylate <=> Succinate. (2S,3R)-3-Hydroxybutane-1,2,3-tricarboxylate <=> Pyruvate + Succinate (R00409, EC 4.1.3.30). Catalysed by isocitrate/methylisocitrate lyase: aceA (SMWW4_v1c44650); methylisocitrate lyase: prpB (SMWW4_v1c14440).
  Propanoyl-CoA <=> Propionyladenylate. Propionyladenylate + CoA <=> AMP + Propanoyl-CoA (R00926, EC 6.2.1.1). Catalysed by acetyl-CoA synthetase: acs (SMWW4_v1c03020).
  Propionyladenylate <=> Propanoate. ATP + Propanoate <=> Diphosphate + Propionyladenylate (R01354, EC 6.2.1.1). Catalysed by acetyl-CoA synthetase: acs.
  Propanoyl phosphate <=> Propanoyl-CoA. Propanoyl-CoA + Orthophosphate <=> Propanoyl phosphate + CoA (R00921, EC 2.3.1.8). Catalysed by phosphate acetyltransferase: pta (SMWW4_v1c34260).
  2-Oxobutanoate <=> Propanoyl-CoA. 2-Oxobutanoate + CoA <=> Propanoyl-CoA + Formate (R06987, EC 2.3.1.54). Catalysed by formate C-acetyltransferase: SMWW4_v1c16850.
  Enzyme N6-(dihydrolipoyl)lysine => Enzyme N6-(lipoyl)lysine. Enzyme N6-(dihydrolipoyl)lysine + NAD+ <=> Enzyme N6-(lipoyl)lysine + NADH + H+ (R07618, EC 1.8.1.4). Catalysed by dihydrolipoyl dehydrogenase: lpd (SMWW4_v1c41140), SMWW4_v1c47070.
  Propanoate <=> Propanoyl phosphate. ATP + Propanoate <=> ADP + Propanoyl phosphate (R01353, EC 2.7.2.1). Catalysed by acetate kinase: ackA (SMWW4_v1c34250).
  Propenoyl-CoA => Propanoyl-CoA. Propanoyl-CoA + NADP+ <=> Propenoyl-CoA + NADPH + H+ (R00919, EC 1.3.1.-). Catalysed by acrylyl-CoA reductase (NADPH): yhdH (SMWW4_v1c43750).
  3-Oxopropanoate <=> beta-Alanine. L-Alanine + 3-Oxopropanoate <=> Pyruvate + beta-Alanine (R00907, EC 2.6.1.18). Catalysed by beta-alanine--pyruvate transaminase: SMWW4_v1c05550.
  beta-Alanine <=> 3-Oxopropanoate. beta-Alanine + 2-Oxoglutarate <=> 3-Oxopropanoate + L-Glutamate (R00908, EC 2.6.1.19). Catalysed by 4-aminobutyrate aminotransferase: puuE (SMWW4_v1c42700).
  Acetyl-CoA => Malonyl-CoA. ATP + Acetyl-CoA + HCO3- <=> ADP + Orthophosphate + Malonyl-CoA (R00742, EC 6.4.1.2). Catalysed by acetyl-CoA carboxylase, biotin carboxylase subunit: accC (SMWW4_v1c43800); acetyl-CoA carboxylase carboxyl transferase subunit alpha: accA (SMWW4_v1c38930); acetyl-CoA carboxylase carboxyl transferase subunit beta: accD (SMWW4_v1c34470); acetyl-CoA carboxylase biotin carboxyl carrier protein: accB (SMWW4_v1c43790).
  (S)-Methylmalonate semialdehyde => Propanoyl-CoA. (S)-Methylmalonate semialdehyde + CoA + NAD+ <=> Propanoyl-CoA + CO2 + NADH + H+ (R00935, EC 1.2.1.27). Catalysed by malonate-semialdehyde dehydrogenase (acetylating) / methylmalonate-semialdehyde dehydrogenase: SMWW4_v1c05540, SMWW4_v1c46160.
  Succinate <=> Succinyl-CoA. ATP + Succinate + CoA <=> ADP + Orthophosphate + Succinyl-CoA (R00405, EC 6.2.1.5). Catalysed by succinyl-CoA synthetase alpha subunit: sucD (SMWW4_v1c12340); succinyl-CoA synthetase beta subunit: sucC (SMWW4_v1c12330).
  Glycerone phosphate => Methylglyoxal. Glycerone phosphate <=> Methylglyoxal + Orthophosphate (R01016, EC 4.2.3.3). Catalysed by methylglyoxal synthase: mgsA (SMWW4_v1c17420).
  Methylglyoxal => Hydroxyacetone. Methylglyoxal + NADPH + H+ <=> Hydroxyacetone + NADP+ (R02528, EC 1.1.1.-). Catalysed by NADP-dependent alcohol dehydrogenase: yqhD (SMWW4_v1c41800).
  Hydroxyacetone => Propane-1,2-diol. Propane-1,2-diol + NAD+ <=> Hydroxyacetone + NADH + H+ (R10717, EC 1.1.1.6). Catalysed by glycerol dehydrogenase: gldA (SMWW4_v1c42060).
  (S)-Lactaldehyde <=> Methylglyoxal. (S)-Lactaldehyde + NAD+ <=> Methylglyoxal + NADH + H+ (R10715, EC 1.1.1.6). Catalysed by glycerol dehydrogenase: gldA.

The pathway described above: Propanoate metabolism - Serratia marcescens WW4
KEGG pathway smw00640
Class: Metabolism > Carbohydrate metabolism

[Modules complete in this genome]
  Methylcitrate cycle (M00982)
